ecModel_batch_curated (Yeast-Species-GEMs, ec_Saccharomyces_eubayanus_GEM): Autophagy - yeast
Organism: Saccharomyces eubayanus
23 reactions and 9 genes.

reaction | equation | compartment | EC | gene rule | PMID
r_0993: serine palmitotransferase | L-serine + palmitoyl-CoA -> 3-ketosphinganine + carbon dioxide + coenzyme A | endoplasmic reticulum | 2.3.1.50 | A0A0L8RN78_SACEU and A0A0L8RDV6_SACEU | -
r_3120: PI 3-P phosphatase (1-16:0, 2-16:1), cytoplasm | H2O + 1-phosphatidyl-1D-myo-inositol 3-phosphate (1-16:0, 2-16:1) -> phosphate + 1-phosphatidyl-1D-myo-inositol (1-16:0, 2-16:1) | cytoplasm | 3.1.3.-, 3.1.3.36, 3.1.3.64 | A0A0L8RC91_SACEU or A0A0L8RHP9_SACEU or A0A0L8RB12_SACEU or A0A0L8RHQ8_SACEU | -
r_3121: PI 3-P phosphatase (1-16:1, 2-16:1), cytoplasm | H2O + 1-phosphatidyl-1D-myo-inositol 3-phosphate (1-16:1, 2-16:1) -> phosphate + 1-phosphatidyl-1D-myo-inositol (1-16:1, 2-16:1) | cytoplasm | 3.1.3.-, 3.1.3.36, 3.1.3.64 | A0A0L8RC91_SACEU or A0A0L8RHP9_SACEU or A0A0L8RB12_SACEU or A0A0L8RHQ8_SACEU | -
r_3122: PI 3-P phosphatase (1-18:0, 2-16:1), cytoplasm | H2O + 1-phosphatidyl-1D-myo-inositol 3-phosphate (1-18:0, 2-16:1) -> phosphate + 1-phosphatidyl-1D-myo-inositol (1-18:0, 2-16:1) | cytoplasm | 3.1.3.-, 3.1.3.36, 3.1.3.64 | A0A0L8RC91_SACEU or A0A0L8RHP9_SACEU or A0A0L8RB12_SACEU or A0A0L8RHQ8_SACEU | -
r_3123: PI 3-P phosphatase (1-18:1, 2-16:1), cytoplasm | H2O + 1-phosphatidyl-1D-myo-inositol 3-phosphate (1-18:1, 2-16:1) -> phosphate + 1-phosphatidyl-1D-myo-inositol (1-18:1, 2-16:1) | cytoplasm | 3.1.3.-, 3.1.3.36, 3.1.3.64 | A0A0L8RC91_SACEU or A0A0L8RHP9_SACEU or A0A0L8RB12_SACEU or A0A0L8RHQ8_SACEU | -
r_3124: PI 3-P phosphatase (1-16:0, 2-18:1), cytoplasm | H2O + 1-phosphatidyl-1D-myo-inositol 3-phosphate (1-16:0, 2-18:1) -> phosphate + 1-phosphatidyl-1D-myo-inositol (1-16:0, 2-18:1) | cytoplasm | 3.1.3.-, 3.1.3.36, 3.1.3.64 | A0A0L8RC91_SACEU or A0A0L8RHP9_SACEU or A0A0L8RB12_SACEU or A0A0L8RHQ8_SACEU | -
r_3125: PI 3-P phosphatase (1-16:1, 2-18:1), cytoplasm | H2O + 1-phosphatidyl-1D-myo-inositol 3-phosphate (1-16:1, 2-18:1) -> phosphate + 1-phosphatidyl-1D-myo-inositol (1-16:1, 2-18:1) | cytoplasm | 3.1.3.-, 3.1.3.36, 3.1.3.64 | A0A0L8RC91_SACEU or A0A0L8RHP9_SACEU or A0A0L8RB12_SACEU or A0A0L8RHQ8_SACEU | -
r_3126: PI 3-P phosphatase (1-18:0, 2-18:1), cytoplasm | H2O + 1-phosphatidyl-1D-myo-inositol 3-phosphate (1-18:0, 2-18:1) -> phosphate + 1-phosphatidyl-1D-myo-inositol (1-18:0, 2-18:1) | cytoplasm | 3.1.3.-, 3.1.3.36, 3.1.3.64 | A0A0L8RC91_SACEU or A0A0L8RHP9_SACEU or A0A0L8RB12_SACEU or A0A0L8RHQ8_SACEU | -
r_3127: PI 3-P phosphatase (1-18:1, 2-18:1), cytoplasm | H2O + 1-phosphatidyl-1D-myo-inositol 3-phosphate (1-18:1, 2-18:1) -> phosphate + 1-phosphatidyl-1D-myo-inositol (1-18:1, 2-18:1) | cytoplasm | 3.1.3.-, 3.1.3.36, 3.1.3.64 | A0A0L8RC91_SACEU or A0A0L8RHP9_SACEU or A0A0L8RB12_SACEU or A0A0L8RHQ8_SACEU | -
r_0074No1: 4PP-IP5 pyrophosphorylation to 4,5-PP2-IP4 (No1) | 4-diphospho-1D-myo-inositol pentakisphosphate + ATP + 2 H+ + 7.8468e-07 prot_A0A0L8RN56 -> 4,5-bis(diphospho)-1D-myo-inositol tetrakisphosphate + ADP + H2O | cytoplasm | - | A0A0L8RN56_SACEU | -
r_0083No1: 5-diphosphoinositol-1,2,3,4,6-pentakisphosphate synthase (No1) | ATP + H+ + myo-inositol hexakisphosphate + 7.8468e-07 prot_A0A0L8RN56 -> 5-diphospho-1D-myo-inositol pentakisphosphate + ADP | cytoplasm | - | A0A0L8RN56_SACEU | -
r_0093No1: 6PP-IP5 pyrophosphorylation to 5,6-PP2-IP4 (No1) | 6-diphospho-1D-myo-inositol pentakisphosphate + ATP + 2 H+ + 7.8468e-07 prot_A0A0L8RN56 -> 5,6-bis(diphospho)-1D-myo-inositol tetrakisphosphate + ADP + H2O | cytoplasm | - | A0A0L8RN56_SACEU | -
r_0358No1: diphosphoinositol-1,3,4,6-tetrakisphosphate synthase (No1) | ATP + 5 H+ + myo-inositol 1,3,4,5,6-pentakisphosphate + 2 phosphate + 7.8468e-07 prot_A0A0L8RN56 -> 5,6-bis(diphospho)-1D-myo-inositol tetrakisphosphate + ADP + 2 H2O | cytoplasm | - | A0A0L8RN56_SACEU | -
r_0574No1: inositol-1,4,5-triphosphate 6-kinase, nucleus (No1) | 1D-myo-inositol 1,4,5-trisphosphate [nucleus] + ATP [nucleus] + H+ [nucleus] + 7.8468e-07 prot_A0A0L8RNK1 [cytoplasm] -> 1D-myo-inositol 1,4,5,6-tetrakisphosphate [nucleus] + ADP [nucleus] | several | - | A0A0L8RNK1_SACEU | -
r_0573No1: inositol-1,4,5,6- tetrakisphosphate 3-kinase, nucleus (No1) | 1D-myo-inositol 1,4,5,6-tetrakisphosphate [nucleus] + ATP [nucleus] + H+ [nucleus] + 7.8468e-07 prot_A0A0L8RNK1 [cytoplasm] -> ADP [nucleus] + myo-inositol 1,3,4,5,6-pentakisphosphate [nucleus] | several | - | A0A0L8RNK1_SACEU | -
r_0575No1: inositol-1,4,5-trisphosphate 3-kinase, nucleus (No1) | 1D-myo-inositol 1,4,5-trisphosphate [nucleus] + ATP [nucleus] + H+ [nucleus] + 7.8468e-07 prot_A0A0L8RNK1 [cytoplasm] -> 1D-myo-inositol 1,3,4,5-tetrakisphosphate [nucleus] + ADP [nucleus] | several | - | A0A0L8RNK1_SACEU | -
r_0572No1: inositol-1,3,4,5-triphosphate 6-kinase, nucleus (No1) | 1D-myo-inositol 1,3,4,5-tetrakisphosphate [nucleus] + ATP [nucleus] + H+ [nucleus] + 7.8468e-07 prot_A0A0L8RNK1 [cytoplasm] -> ADP [nucleus] + myo-inositol 1,3,4,5,6-pentakisphosphate [nucleus] | several | - | A0A0L8RNK1_SACEU | -
r_1202: L-isoleucine transport | L-isoleucine [vacuole] -> L-isoleucine [cytoplasm] | several | - | A0A0L8RNC3_SACEU | -
r_1202_REV: L-isoleucine transport (reversible) | L-isoleucine [cytoplasm] -> L-isoleucine [vacuole] | several | - | A0A0L8RNC3_SACEU | -
r_1208: L-leucine transport, vacuoluar | L-leucine [vacuole] -> L-leucine [cytoplasm] | several | - | A0A0L8RNC3_SACEU | -
r_1208_REV: L-leucine transport, vacuoluar (reversible) | L-leucine [cytoplasm] -> L-leucine [vacuole] | several | - | A0A0L8RNC3_SACEU | -
r_1220: L-tyrosine transport | L-tyrosine [vacuole] -> L-tyrosine [cytoplasm] | several | - | A0A0L8RNC3_SACEU | -
r_1220_REV: L-tyrosine transport (reversible) | L-tyrosine [cytoplasm] -> L-tyrosine [vacuole] | several | - | A0A0L8RNC3_SACEU | -

Genes: A0A0L8RN78_SACEU, A0A0L8RDV6_SACEU, A0A0L8RC91_SACEU, A0A0L8RHP9_SACEU, A0A0L8RB12_SACEU, A0A0L8RHQ8_SACEU, A0A0L8RNC3_SACEU, A0A0L8RN56_SACEU, A0A0L8RNK1_SACEU